A KEGG organism pathway
Organism: Paraburkholderia ginsengisoli (Prokaryotes > Bacteria > Betaproteobacteria > Paraburkholderia)
Projected from a reference pathway through KEGG orthologs, so not all of it need apply to this organism.

Reactions:
* L-Asparaginyl-tRNA(Asn) => L-Aspartyl-tRNA(Asn). L-Asparaginyl-tRNA(Asn) + L-Glutamate + Orthophosphate + ADP <=> L-Aspartyl-tRNA(Asn) + L-Glutamine + ATP + H2O (R04212, EC 6.3.5.6). Catalysed by aspartyl-tRNA(Asn)/glutamyl-tRNA(Gln) amidotransferase subunit A: gatA (I6I06_11050), I6I06_16350; aspartyl-tRNA(Asn)/glutamyl-tRNA(Gln) amidotransferase subunit B: gatB (I6I06_11045); aspartyl-tRNA(Asn)/glutamyl-tRNA(Gln) amidotransferase subunit C: gatC (I6I06_11055).
* Glutaminyl-tRNA => L-Glutamyl-tRNA(Gln). Glutaminyl-tRNA + L-Glutamate + Orthophosphate + ADP <=> L-Glutamyl-tRNA(Gln) + L-Glutamine + ATP + H2O (R03905, EC 6.3.5.7). Catalysed by aspartyl-tRNA(Asn)/glutamyl-tRNA(Gln) amidotransferase subunit A: gatA, I6I06_16350; aspartyl-tRNA(Asn)/glutamyl-tRNA(Gln) amidotransferase subunit B: gatB; aspartyl-tRNA(Asn)/glutamyl-tRNA(Gln) amidotransferase subunit C: gatC.
* L-Glutamate => L-Glutamyl-tRNA(Glu). tRNA(Glu) + L-Glutamate + ATP <=> L-Glutamyl-tRNA(Glu) + Diphosphate + AMP (R05578, EC 6.1.1.17). Catalysed by glutamyl-tRNA synthetase: I6I06_02630.

Other genes on the map:
* I6I06_02635: tRNA-Ala [K14218]
* I6I06_06585: tRNA-Ala [K14218]
* I6I06_10645: tRNA-Ala [K14218]
* I6I06_13080: tRNA-Ala [K14218]
* I6I06_13990: tRNA-Ala [K14218]
* I6I06_17855: tRNA-Ala [K14218]
* I6I06_18120: tRNA-Ala [K14218]
* I6I06_20765: tRNA-Ala [K14218]
* I6I06_21810: tRNA-Ala [K14218]
* I6I06_00605: tRNA-Arg [K14219]
* I6I06_07455: tRNA-Arg [K14219]
* I6I06_11875: tRNA-Arg [K14219]
* I6I06_16045: tRNA-Arg [K14219]
* I6I06_16050: tRNA-Arg [K14219]
* I6I06_00095: tRNA-Asn [K14220]
* I6I06_00100: tRNA-Asn [K14220]
* I6I06_02645: tRNA-Asp [K14221]
* I6I06_02655: tRNA-Asp [K14221]
* I6I06_04455: tRNA-Asp [K14221]
* I6I06_00345: tRNA-Cys [K14222]
* I6I06_09800: tRNA-Gln [K14223]
* I6I06_02640: tRNA-Glu [K14224]
* I6I06_02650: tRNA-Glu [K14224]
* I6I06_00335: tRNA-Gly [K14225]
* I6I06_00340: tRNA-Gly [K14225]
* I6I06_13100: tRNA-Gly [K14225]
* I6I06_15900: tRNA-Gly [K14225]
* I6I06_05120: tRNA-His [K14226]
* I6I06_06590: tRNA-Ile [K14227]
* I6I06_13075: tRNA-Ile [K14227]
* I6I06_13985: tRNA-Ile [K14227]
* I6I06_17850: tRNA-Ile [K14227]
* I6I06_18115: tRNA-Ile [K14227]
* I6I06_20760: tRNA-Ile [K14227]
* I6I06_21805: tRNA-Ile [K14227]
* I6I06_01315: tRNA-Leu [K14228]
* I6I06_04510: tRNA-Leu [K14228]
* I6I06_05415: tRNA-Leu [K14228]
* I6I06_05420: tRNA-Leu [K14228]
* I6I06_06790: tRNA-Leu [K14228]
* I6I06_15860: tRNA-Leu [K14228]
* I6I06_08965: tRNA-Lys [K14229]
* I6I06_11200: tRNA-Lys [K14229]
* I6I06_01515: tRNA-Met [K14230]
* I6I06_05220: tRNA-Met [K14230]
* I6I06_14895: tRNA-Met [K14230]
* I6I06_11110: tRNA-Phe [K14231]
* I6I06_00550: tRNA-Pro [K14232]
* I6I06_01000: tRNA-Pro [K14232]
* I6I06_14175: tRNA-Pro [K14232]
* I6I06_02000: tRNA-Ser [K14233]
* I6I06_06340: tRNA-Ser [K14233]
* I6I06_07820: tRNA-Ser [K14233]
* I6I06_16000: tRNA-Ser [K14233]
* I6I06_13105: tRNA-Thr [K14234]
* I6I06_13710: tRNA-Thr [K14234]
* I6I06_16185: tRNA-Thr [K14234]
* I6I06_13115: tRNA-Trp [K14235]
* I6I06_13095: tRNA-Tyr [K14236]
* I6I06_00415: tRNA-Val [K14237]
* I6I06_00955: tRNA-Val [K14237]
* I6I06_04460: tRNA-Val [K14237]
* I6I06_18180: tRNA-Val [K14237]
* I6I06_18280: tRNA-Sec [K14238]

This pathway is Aminoacyl-tRNA biosynthesis - Paraburkholderia ginsengisoli.
KEGG pathway pgis00970
Class: Genetic Information Processing > Translation
